Organism: Glycine max
Source: MapMan bin assignment (PLAZA 5.0)

Component (1):
- LOC100801335 (double-strand break repair protein MRE11)

Component (1):
LOC100818545

Component (2):
LOC100783205 LOC100789459

MapMan bin: DNA damage response > homologous recombination repair (HR) > DNA resection MRE11-RAD50-NBS1 (MRN) complex
Identifier: 14.3.3
Parent bin: DNA damage response > homologous recombination repair (HR)
Child terms with annotated genes: DNA damage response > homologous recombination repair (HR) > DNA resection MRE11-RAD50-NBS1 (MRN) complex > component MRE11 (1); DNA damage response > homologous recombination repair (HR) > DNA resection MRE11-RAD50-NBS1 (MRN) complex > component RAD50 (1); DNA damage response > homologous recombination repair (HR) > DNA resection MRE11-RAD50-NBS1 (MRN) complex > component NBS1 (2)
